# A6IRW8
Organism: Rattus norvegicus (translated from human by orthology)
Identifier: A6IRW8

Regulation collected from pathway and interaction resources:
- Ctnnb1 induces transcription of A6IRW8 [TFactS; PMID 12782598]
- Foxp3 regulates transcription of A6IRW8 [HTRIdb; PMID 20554955]
- Notch3 represses transcription of A6IRW8 [TRRUST; PMID 21705670]
- Binding partners, no direction known: A0A0G2K331 [HINT, IntAct; PMID 25910212, 31515488]; Apoa2 [BioGRID, HPRD, SPIKE; PMID 7918467, 16189514]; Vapa [HINT, HuRI, InnateDB, IntAct; PMID 25910212, 25416956, 32296183]